L-arginine biosynthesis in Zygosaccharomyces bailii CLIB 213

Class: Amino-acid biosynthesis. Proteins placed by automatic annotation (unreviewed entries).

Sub-pathway: L-arginine from L-ornithine and carbamoyl phosphate
Step 3 of 3: argininosuccinate lyase (EC 4.3.2.1). Genes: BN860_00936g (A0A8J2TBM2)
  2-(N(omega)-L-arginino)succinate = fumarate + L-arginine [RHEA:24020]

Sub-pathway: N(2)-acetyl-L-ornithine from L-glutamate
Step 1 of 4: amino-acid N-acetyltransferase (EC 2.3.1.1); glutamate N-acetyltransferase (EC 2.3.1.35). Genes: BN860_18514g (A0A8J2T470)
  L-glutamate + acetyl-CoA = N-acetyl-L-glutamate + CoA + H(+) [RHEA:24292]
  N(2)-acetyl-L-ornithine + L-glutamate = N-acetyl-L-glutamate + L-ornithine [RHEA:15349]

Not placed at a step:
Other members. Genes: BN860_03070g (A0A8J2T6T3), BN860_04566g (A0A8J2X4L9), BN860_09956g (A0A8J2XA52)
